AMP biosynthesis via salvage pathway in Vibrio ouci

Class: Purine metabolism. Proteins placed by automatic annotation (unreviewed entries).

Sub-pathway: AMP from ADP
Step 1 of 1: adenylate kinase (EC 2.7.4.3). Genes: adk (ELS82_15205, A0A4Y8WEM1)
  AMP + ATP = 2 ADP [RHEA:12973]

Sub-pathway: AMP from adenine
Step 1 of 1: adenine phosphoribosyltransferase (EC 2.4.2.7). Genes: apt (ELS82_12930, A0A4Y8WEW5)
  AMP + diphosphate = 5-phospho-alpha-D-ribose 1-diphosphate + adenine [RHEA:16609]
